AMP biosynthesis via salvage pathway in Neorhizobium galegae bv. orientalis str. HAMBI 540

Class: Purine metabolism. Proteins placed by automatic annotation (unreviewed entries).

Sub-pathway: AMP from ADP
Step 1 of 1: adenylate kinase (EC 2.7.4.3). Genes: adk (RG540_CH13260, A0A068SP12)
  AMP + ATP = 2 ADP [RHEA:12973]

Sub-pathway: AMP from adenine
Step 1 of 1: adenine phosphoribosyltransferase (EC 2.4.2.7). Genes: apt (RG540_CH25280, A0A068SS48)
  AMP + diphosphate = 5-phospho-alpha-D-ribose 1-diphosphate + adenine [RHEA:16609]
